Pathway: Glyoxylate and dicarboxylate metabolism - Aquimarina besae
KEGG pathway abez00630
Organism: Aquimarina besae (Prokaryotes > Bacteria > Bacteroidota > Aquimarina)
The steps and any description are KEGG's general ones. This genome's genes are matched to them by orthology.
Only part of this genome's gene assignments is listed here.
Class: Metabolism > Carbohydrate metabolism

## Reactions
Glycine => L-Serine. 5,10-Methylenetetrahydrofolate + Glycine + H2O <=> Tetrahydrofolate + L-Serine (R00945, EC 2.1.2.1). Catalysed by glycine hydroxymethyltransferase: glyA (ACE94K_13335).
Glycine => Ammonia. Glycine + Tetrahydrofolate + NAD+ <=> 5,10-Methylenetetrahydrofolate + Ammonia + CO2 + NADH + H+ (R01221, EC 1.4.1.27). Catalysed by dihydrolipoyl dehydrogenase: lpdA (ACE94K_13385), lpdA (ACE94K_16075); glycine cleavage system T protein (aminomethyltransferase): gcvT (ACE94K_16815); glycine cleavage system H protein: gcvH (ACE94K_06715).
(S)-Malate <=> Oxaloacetate. (S)-Malate + NAD+ <=> Oxaloacetate + NADH + H+ (R00342, EC 1.1.1.37). Catalysed by malate dehydrogenase: mdh (ACE94K_09320).
L-Glutamate => L-Glutamine. ATP + L-Glutamate + Ammonia <=> ADP + Orthophosphate + L-Glutamine (R00253, EC 6.3.1.2). Catalysed by glutamine synthetase: ACE94K_21760.
L-Glutamine + 2-Oxoglutarate => L-Glutamate. 2 L-Glutamate + 2 Oxidized ferredoxin <=> L-Glutamine + 2-Oxoglutarate + 2 Reduced ferredoxin + 2 H+ (R00021, EC 1.4.7.1). Catalysed by glutamate synthase (ferredoxin): gltB (ACE94K_12240).
Acetate => Acetyl-CoA. ATP + Acetate + CoA <=> AMP + Diphosphate + Acetyl-CoA (R00235, EC 6.2.1.1). Catalysed by acetyl-CoA synthetase: acs (ACE94K_18635).
4-Hydroxy-2-oxoglutarate <=> Pyruvate + Glyoxylate (R00470, EC 4.1.3.42). Catalysed by 2-dehydro-3-deoxyphosphogluconate aldolase / (4S)-4-hydroxy-2-oxoglutarate aldolase: ACE94K_11750.
N-Formylderivatives => Formate. 10-Formyltetrahydrofolate + H2O <=> Formate + Tetrahydrofolate (R00944, EC 3.5.1.10). Catalysed by formyltetrahydrofolate deformylase: purU (ACE94K_21135).

## Modules complete in this genome
Glyoxylate cycle (M00012)
